Plastid glycolysis

Organism: Arachis ipaensis
Source: Plant Reactome R-AIP-1119424; GO: glycolytic process (GO:0006096)

Inferred computationally, by protein orthology, from the curated rice pathway; names of forms and residue numbers follow that pathway's proteins.

Part of: Carbohydrate metabolism

Steps, following the curated links (steps without a link are placed after those that make their inputs):

(1) dihydroxyacetone phosphate <=> D-glyceraldehyde 3-phosphate [plastid]
Reaction: DHAP -> GA3P
Location: plastid stroma
Catalysed by: Araip.116MM, triose-phosphate isomerase activity (EC 5.3.1.1)
Where:
  DHAP = glycerone phosphate(2-)
  GA3P = D-glyceraldehyde 3-phosphate(2-)
Next: step 2

(2) D-glyceraldehyde 3-phosphate + NADP+ + orthophosphate <=> 1,3-bisphospho-D-glycerate + NADPH + H+ [plastid]
Reaction: GA3P + NADP+ + Pi -> 1,3-Bisphospho-D-glycerate + NADPH + H+
Location: plastid stroma
Catalysed by: GAPDH complex, glyceraldehyde-3-phosphate dehydrogenase (NADP+) (phosphorylating) activity (EC 1.2.1.13)
Where:
  1,3-Bisphospho-D-glycerate = 3-phosphonato-D-glyceroyl phosphate(4-)
  GAPDH complex = complex of 2 Araip.U6VQA, 2 Araip.4Z02U

(3) alpha-D-glucose + ATP => alpha-D-glucose 6-phosphate + ADP [plastid]
Reaction: Glc + ATP -> Glc6P + ADP
Location: plastid stroma
Catalysed by: Araip.Q9TXG, hexokinase activity (EC 2.7.1.1)
Where:
  Glc = alpha-D-glucose
  Glc6P = alpha-D-glucose 6-phosphate(2-)

Genes (4): Araip.116MM, Araip.4Z02U, Araip.Q9TXG, Araip.U6VQA